MapMan bin: External stimuli response > symbiont > symbiosis signalling pathway > ubiquitin E3 ligase (CERBERUS/LIN)
Species: Panicum hallii
Database: MapMan bin assignment (PLAZA 5.0)
Identifier: 26.10.1.9
Parent bin: External stimuli response > symbiont > symbiosis signalling pathway

Genes assigned to this bin (1):
- Pahal.5G533100
